Polycomb repressive complex - Frankliniella occidentalis (western flower thrips)
KEGG pathway foc03083
Organism: Frankliniella occidentalis (western flower thrips) (Eukaryotes > Animals > Insects > other Insecta)
Derived from the reference map by orthology, which does not show that the pathway is active here.
Class: Genetic Information Processing > Chromosome

Genes
  113212685: S-phase kinase-associated protein 1-like [K03094]
  113213403: S-phase kinase-associated protein 1-like [K03094]
  113206390: casein kinase II subunit beta [K03115]
  113206446: casein kinase II subunit beta [K03115]
  Max (113203109): Max protein [K04453]
  nej (113205054): E1A/CREB-binding protein [K04498; EC 2.3.1.48]
  Dp (113210999): transcription factor Dp-1 [K04683]
  HDAC1 (113203698): histone deacetylase 1/2 [K06067; EC 3.5.1.98]
  eff (113212711): ubiquitin-conjugating enzyme E2-17 kDa [K06689; EC 2.3.2.23]
  113214153: ubiquitin-conjugating enzyme E2 T-like [K06689; EC 2.3.2.23]
  113215599: ubiquitin-conjugating enzyme E2 D2B-like [K06689; EC 2.3.2.23]
  113215719: uncharacterized protein LOC113215719 [K06689; EC 2.3.2.23]
  calypso (113212142): ubiquitin carboxyl-terminal hydrolase calypso [K08588; EC 3.4.19.12]
  113208528: transcription factor YY [K09201]
  FoxK (113205488): forkhead box protein K [K09404]
  113206265: protein O-GlcNAc transferase [K09667; EC 2.4.1.255]
  113206778: jmjC domain-containing histone demethylation protein 1 [K10276; EC 1.14.11.27]
  Sce (113208432): E3 ubiquitin-protein ligase RING1 [K10695; EC 2.3.2.27]
  Caf1-55 (113206902): histone-binding protein RBBP4 [K10752]
  E(z) (113217481): [histone H3]-lysine27 N-trimethyltransferase EZH2 [K11430; EC 2.1.1.356]
  Pc (113216863): chromobox protein 8 [K11455]
  113217441: polyhomeotic-like protein 1 [K11456]
  Scm (113204474): polycomb protein SCMH1 [K11461]
  113202784: polycomb protein EED [K11462]
  Su(z)12 (113204006): polycomb protein SUZ12 [K11463]
  RYBP (113209961): YY1-associated factor 2 [K11468]
  Asx (113205737): additional sex combs-like protein [K11471]
  113205648: aurora kinase B [K11479; EC 2.7.11.1]
  Pcl (113204915): metal regulatory transcription factor 2 [K11485]
  l(3)73Ah (113214043): polycomb group RING finger protein 3 [K11488]
  113204226: chromobox protein 3 [K11586]
  wap (113202480): DDB1- and CUL4-associated factor 7 [K11805]
  Usp7 (113218076): ubiquitin carboxyl-terminal hydrolase 7 [K11838; EC 3.4.19.12]
  Usp16-45 (113205088): ubiquitin carboxyl-terminal hydrolase 16 [K11844; EC 3.4.19.12]
  113207462: pre-rRNA-processing protein IPI1 [K14827]
  wds (113205892): COMPASS component SWD3 [K14963]
  Hcf (113209855): host cell factor 1 isoform X2 [K14966]
  113211030: host cell factor 1-like [K14966]
  113213431: zinc finger protein AEBP2 [K17452]
  113204178: scm-like with four MBT domains protein [K26269]
